Degradation of flavonoids - Dyella caseinilytica
KEGG pathway dcs00946
Organism: Dyella caseinilytica (Prokaryotes > Bacteria > other Gammaproteobacteria > Dyella)
Derived from the reference map by orthology, which does not show that the pathway is active here.
Class: Metabolism > Biosynthesis of other secondary metabolites

Flavonoids are polyphenolic compounds with the C6-C3-C6 skeleton structure. Natural flavonoids, including their O-glycoside and C-glycoside forms, are synthesized as plant secondary metabolites and thus ubiquitously found in foods of plant origin. Because of the potential health benefits of dietary flavonoids, there has been much interest in characterizing the involvement of gut microbiome and identifying key metabolites and their interactions. For example, equol metabolized from soy products is known to have estrogenic activity.

Reactions
Daidzin => Daidzein. Daidzin + H2O <=> Daidzein + beta-D-Glucose (R13051, EC 3.2.1.21). Catalysed by beta-glucosidase: ISN74_10250, ISN74_10335, ISN74_15230.
Genistin => Genistein. Genistin + H2O <=> Genistein + beta-D-Glucose (R13052, EC 3.2.1.21). Catalysed by beta-glucosidase: ISN74_10250, ISN74_10335, ISN74_15230.
Rutin => Isoquercitrin. Rutin + H2O <=> Isoquercitrin + beta-L-Rhamnose (R13063, EC 3.2.1.40). Catalysed by alpha-L-rhamnosidase: ISN74_19690.
Isoquercitrin => Quercetin. Isoquercitrin + H2O <=> Quercetin + beta-D-Glucose (R13065, EC 3.2.1.21). Catalysed by beta-glucosidase: ISN74_10250, ISN74_10335, ISN74_15230.
Naringin => Naringenin 7-O-beta-D-glucoside. Naringin + H2O <=> Naringenin 7-O-beta-D-glucoside + beta-L-Rhamnose (R13064, EC 3.2.1.40). Catalysed by alpha-L-rhamnosidase: ISN74_19690.
Naringenin 7-O-beta-D-glucoside => Naringenin. Naringenin 7-O-beta-D-glucoside + H2O <=> Naringenin + beta-D-Glucose (R13081, EC 3.2.1.21). Catalysed by beta-glucosidase: ISN74_10250, ISN74_10335, ISN74_15230.
